Pathway: Various types of N-glycan biosynthesis - Rhinopithecus bieti (black snub-nosed monkey)
KEGG pathway rbb00513
Organism: Rhinopithecus bieti (black snub-nosed monkey) (Eukaryotes > Animals > Mammals > Primates)
Derived from the reference map by orthology, which does not show that the pathway is active here.
Class: Metabolism > Glycan biosynthesis and metabolism

[Reactions]
(Glc)3 (GlcNAc)2 (Man)9 (PP-Dol)1 + Protein asparagine => Dolichyl diphosphate + (Glc)3 (GlcNAc)2 (Man)9 (Asn)1. Protein asparagine + G00008 <=> Dolichyl diphosphate + G00009 (R05976, EC 2.4.99.18). Catalysed by dolichyl-diphosphooligosaccharide---protein glycosyltransferase subunit 4: OST4 (108532698); dolichyl-diphosphooligosaccharide---protein glycosyltransferase: STT3B (108516559), STT3A (108542335); dolichyl-diphosphooligosaccharide---protein glycosyltransferase subunit 1 (ribophorin I): RPN1 (108537517); dolichyl-diphosphooligosaccharide---protein glycosyltransferase subunit 2 (ribophorin II): RPN2 (108519829); dolichyl-diphosphooligosaccharide---protein glycosyltransferase subunit DAD1/OST2: DAD1 (108523574); dolichyl-diphosphooligosaccharide---protein glycosyltransferase subunit DDOST/WBP1: DDOST (108515301); dolichyl-diphosphooligosaccharide---protein glycosyltransferase subunit MAGT1/TUSC3: MAGT1 (108519916), TUSC3 (108526453); oligosaccharyltransferase complex subunit OSTC: OSTC (108515459); transmembrane protein 258: TMEM258 (108533604); dolichyl-diphosphooligosaccharide--protein glycosyltransferase subunit KCP2: KRTCAP2 (108526833).
(GlcNAc)2 (Man)9 (Asn)1 => (GlcNAc)2 (Man)8 (Asn)1. H2O + G00011 <=> D-Mannose + G10694 (R06722, EC 3.2.1.209). Catalysed by endoplasmic reticulum Man9GlcNAc2 1,2-alpha-mannosidase: MAN1B1 (108542887).
(GlcNAc)2 (Man)8 (Asn)1 => (GlcNAc)2 (Man)5 (Asn)1. G10694 + 3 H2O <=> G00012 + 3 D-Mannose (R12479, EC 3.2.1.113). Catalysed by mannosyl-oligosaccharide alpha-1,2-mannosidase: MAN1C1 (108518016), MAN1A2 (108528145), MAN1A1 (108529738).
(GlcNAc)2 (Man)5 (Asn)1 => (GlcNAc)3 (Man)5 (Asn)1. UDP-N-acetyl-D-glucosamine + G00012 <=> UDP + G00013 (R05983, EC 2.4.1.101). Catalysed by alpha-1,3-mannosyl-glycoprotein beta-1,2-N-acetylglucosaminyltransferase: MGAT1 (108514170).
(GlcNAc)3 (Man)5 (Asn)1 => (GlcNAc)3 (Man)3 (Asn)1. G00013 + 2 H2O <=> G00014 + 2 alpha-D-Mannose (R05984, EC 3.2.1.114). Catalysed by alpha-mannosidase II: MAN2A2 (108517212).
(GlcNAc)3 (Man)3 (Asn)1 => (GlcNAc)4 (Man)3 (Asn)1. UDP-N-acetyl-D-glucosamine + G00014 <=> UDP + G00015 (R05985, EC 2.4.1.143). Catalysed by alpha-1,6-mannosyl-glycoprotein beta-1,2-N-acetylglucosaminyltransferase: MGAT2 (108513657).
(GlcNAc)4 (Man)3 (Asn)1 => Core fucose. GDP-L-fucose + G00015 <=> GDP + Core fucose (R05988, EC 2.4.1.68). Catalysed by glycoprotein 6-alpha-L-fucosyltransferase: FUT8 (108542431).
Core fucose => (Gal)2 (GlcNAc)4 (LFuc)1 (Man)3 (Asn)1. 2 UDP-D-galactose + Core fucose <=> 2 UDP + G00017 (R05989, EC 2.4.1.38). Catalysed by beta-1,4-galactosyltransferase 1: B4GALT1 (108518246); beta-1,4-galactosyltransferase 2: B4GALT2 (108535685); beta-1,4-galactosyltransferase 3: B4GALT3 (108521170).
(GlcNAc)3 (Man)3 (Asn)1 => (GlcNAc)3 (LFuc)1 (Man)3 (Asn)1. GDP-L-fucose + G00014 <=> GDP + G10770 (R09319, EC 2.4.1.68). Catalysed by glycoprotein 6-alpha-L-fucosyltransferase: FUT8.
(Gal)1 (GlcNAc)3 (LFuc)1 (Man)3 (Asn)1 => (Gal)1 (GlcNAc)2 (LFuc)1 (Man)3 (Asn)1. G13057 + H2O <=> N-Acetyl-D-glucosamine + G13058 (R09323, EC 3.2.1.52). Catalysed by hexosaminidase: HEXD (108534075).
UDP-N-acetyl-D-glucosamine + N-Acetyl-D-glucosaminyldiphosphodolichol <=> UDP + N,N'-Chitobiosyldiphosphodolichol (R05970, EC 2.4.1.141). Catalysed by beta-1,4-N-acetylglucosaminyltransferase: 108517719, 108523938, 108532364; beta-1,4-N-acetylglucosaminyltransferase: ALG14 (108534442).
GDP-D-mannose + N,N'-Chitobiosyldiphosphodolichol <=> GDP + G00003 (R05972, EC 2.4.1.142). Catalysed by beta-1,4-mannosyltransferase: ALG1 (108538315).
GDP-D-mannose + G00003 <=> GDP + G00004 (R05973, EC 2.4.1.132). Catalysed by alpha-1,3/alpha-1,6-mannosyltransferase: ALG2 (108512462).
UDP-N-acetyl-D-glucosamine + G00015 <=> UDP + G00020 (R05987, EC 2.4.1.145). Catalysed by alpha-1,3-mannosylglycoprotein beta-1,4-N-acetylglucosaminyltransferase A/B: MGAT4B (108523368), MGAT4A (108529466), MGAT4D (108530646).
G00005 + GDP-D-mannose <=> G10526 + GDP (R06127, EC 2.4.1.131). Catalysed by alpha-1,2-mannosyltransferase: ALG11 (108519343).
G10526 + GDP-D-mannose <=> G00006 + GDP (R06128, EC 2.4.1.131). Catalysed by alpha-1,2-mannosyltransferase: ALG11.
GDP-D-mannose + G00004 <=> GDP + G00005 (R06238, EC 2.4.1.257). Catalysed by alpha-1,3/alpha-1,6-mannosyltransferase: ALG2.
Dolichyl phosphate D-mannose + G00006 <=> Dolichyl phosphate + G10595 (R06258, EC 2.4.1.258). Catalysed by alpha-1,3-mannosyltransferase: ALG3 (108524997).
Dolichyl phosphate D-mannose + G10596 <=> Dolichyl phosphate + G10597 (R06260, EC 2.4.1.260). Catalysed by alpha-1,6-mannosyltransferase: ALG12 (108516534).
Dolichyl phosphate D-mannose + G10597 <=> Dolichyl phosphate + G00007 (R06261, EC 2.4.1.261). Catalysed by alpha-1,2-mannosyltransferase: 108536463.

[Interactions and regulation (reference wiring, genes placed by orthology)]
Key: -> activation, -| inhibition, => induced expression, =| repressed expression, --- binding, -+- dissociation, ..> indirect effect, -/- lost interaction, ... state change.
MAN1B1 is linked to MAN1C1/MAN1A2/MAN1A1 (relation type not given)
MAN1C1/MAN1A2/MAN1A1 is linked to MGAT1 (relation type not given)
MGAT1 is linked to MAN2A2 (relation type not given)
MAN2A2 is linked to MGAT2 (relation type not given)

[Other genes on the map]
ST3GAL3 (108535692): CMP-N-acetylneuraminate-beta-1,4-galactoside alpha-2,3-sialyltransferase isoform X1 [K00781; EC 2.4.3.6]
B4GALNT3 (108519516): beta-1,4-N-acetylgalactosaminyltransferase 3 [K09656; EC 2.4.1.244]
B4GALNT4 (108543532): LOW QUALITY PROTEIN: N-acetyl-beta-glucosaminyl-glycoprotein 4-beta-N-acetylgalactosaminyltransferase 1 [K09657; EC 2.4.1.244]
CHST8 (108517246): carbohydrate 4-sulfotransferase 8 [K09672; EC 2.8.2.-]
CHST9 (108520538): carbohydrate 4-sulfotransferase 9 [K09673; EC 2.8.2.-]
HEXB (108541144): LOW QUALITY PROTEIN: beta-hexosaminidase subunit beta [K12373; EC 3.2.1.52]
HEXA (108544584): beta-hexosaminidase subunit alpha isoform X1 [K12373; EC 3.2.1.52]
MGAT4C (108535046): alpha-1,3-mannosyl-glycoprotein 4-beta-N-acetylglucosaminyltransferase C isoform X1 [K13748; EC 2.4.1.201, 2.4.1.145]
108545046: alpha-1,3-mannosyl-glycoprotein 4-beta-N-acetylglucosaminyltransferase C-like isoform X1 [K13748; EC 2.4.1.201, 2.4.1.145]

[Modules complete in this genome]
N-glycosylation by oligosaccharyltransferase (M00072)
